Bradyrhizobium diazoefficiens K01E-Bd
=====================================

Carbohydrate-active enzymes of this genome, by CAZy family (locus or protein name [GenBank protein]).
Taxonomy ID: 1355477
Lineage: cellular organisms; Bacteria; Pseudomonadati; Pseudomonadota; Alphaproteobacteria; Hyphomicrobiales; Nitrobacteraceae; Bradyrhizobium
Glycoside Hydrolases (GH) in 47 proteins; GlycosylTransferases (GT) in 66 proteins; Polysaccharide Lyases (PL) in 1 proteins; Carbohydrate Esterases (CE) in 8 proteins; Carbohydrate-Binding Modules (CBM) in 5 proteins

GH1
  QIH76_03020 [WLC17407.1]
  QIH76_18330 [WLC20186.1]
  QIH76_10180 [WLC18651.1]
GH3
  QIH76_17790 (NagZ) [WLC20089.1]
  QIH76_35490 [WLC15391.1]
GH5
  QIH76_25130 [WLC13433.1]
GH10
  QIH76_31055 [WLC14564.1]
GH12
  QIH76_04525 [WLC17662.1]
  QIH76_06275 [WLC17932.1]
GH13
  QIH76_00295 [WLC16893.1]
  QIH76_00290 [WLC16892.1]
  QIH76_07560 [WLC18166.1]
  QIH76_07535 (TreY) [WLC18161.1]
  QIH76_07555 (TreS) [WLC18165.1]
GH15
  QIH76_07570 [WLC18168.1]
GH16
  QIH76_03015 [WLC17406.1]
GH17
  QIH76_18590 [WLC20229.1]
GH17+GT2
  QIH76_18580 [WLC20227.1]
GH23
  QIH76_08145 [WLC18274.1]
  QIH76_15760 [WLC19711.1]
  QIH76_13590 [WLC19305.1]
  QIH76_28455 [WLC14070.1]
  QIH76_17710 [WLC20073.1]
  QIH76_16080 [WLC19769.1]
  QIH76_39020 [WLC16000.1]
GH28
  QIH76_06390 [WLC17947.1]
GH39
  QIH76_30285 [WLC21082.1]
GH50
  QIH76_18335 (fragment) [WLC20187.1]
GH77
  QIH76_07565 (MalQ) [WLC18167.1]
GH79
  QIH76_07365 [WLC18127.1]
GH88
  QIH76_05540 [WLC17821.1]
GH102
  QIH76_42265 [WLC16614.1]
GH103
  QIH76_17945 [WLC20116.1]
  QIH76_07985 [WLC18245.1]
  QIH76_34070 [WLC15122.1]
  QIH76_19965 [WLC20481.1]
  QIH76_22695 [WLC12977.1]
  QIH76_03745 [WLC17539.1]
  QIH76_29915 [WLC14344.1]
GH130
  QIH76_15740 [WLC19707.1]
GH176
  QIH76_28200 [WLC14019.1]
GHnc
  QIH76_35905 [WLC15458.1]
  QIH76_07085 [WLC18076.1]
  QIH76_30310 [WLC14419.1]
GT1
  QIH76_28540 [WLC14084.1]
GT2
  QIH76_35025 [WLC15303.1]
  QIH76_11090 [WLC18825.1]
  QIH76_14185 [WLC19415.1]
  QIH76_06510 (NodC) [WLC17968.1]
  QIH76_26425 [WLC13678.1]
  QIH76_35275 [WLC15350.1]
  QIH76_35270 [WLC15349.1]
  QIH76_07880 [WLC18225.1]
  QIH76_12965 [WLC19188.1]
  QIH76_19585 [WLC20410.1]
  QIH76_11195 [WLC18845.1]
  QIH76_29910 [WLC21078.1]
GT4
  QIH76_25160 [WLC13438.1]
  QIH76_35660 [WLC15420.1]
  QIH76_30290 [WLC14415.1]
  QIH76_23765 [WLC13178.1]
  QIH76_11455 [WLC18896.1]
  QIH76_30270 [WLC14412.1]
  QIH76_11600 [WLC18925.1]
  QIH76_09515 [WLC18528.1]
  QIH76_28210 [WLC14021.1]
  QIH76_30295 [WLC14416.1]
  QIH76_08240 [WLC18292.1]
  QIH76_11075 [WLC18822.1]
  QIH76_20315 [WLC20550.1]
  QIH76_16535 [WLC19854.1]
  QIH76_11485 [WLC18902.1]
  QIH76_23770 [WLC13179.1]
  QIH76_30305 [WLC14418.1]
  QIH76_15735 [WLC19706.1]
  QIH76_20325 [WLC20552.1]
  QIH76_38015 [WLC15848.1]
  QIH76_30265 [WLC14411.1]
  QIH76_15310 [WLC19628.1]
  QIH76_09560 [WLC18537.1]
GT5
  QIH76_09160 (GlgA) [WLC18462.1]
  QIH76_28080 (GlgA) (fragment) [WLC13995.1]
GT9
  QIH76_11460 (WaaF) [WLC18897.1]
GT19
  QIH76_17205 (LpxB) [WLC19978.1]
GT20
  QIH76_05935 (fragment) [WLC17884.1]
  QIH76_05940 (fragment) [WLC17885.1]
  QIH76_40605 [WLC16304.1]
GT23
  QIH76_06540 [WLC17973.1]
GT26
  QIH76_35290 [WLC15353.1]
GT28
  QIH76_08405 (MurG) [WLC18322.1]
GT30
  QIH76_34970 [WLC15292.1]
GT32
  QIH76_41515 [WLC16476.1]
GT35
  QIH76_37870 [WLC15824.1]
GT39
  QIH76_30105 [WLC14379.1]
GT41
  QIH76_19540 [WLC20401.1]
  QIH76_19535 [WLC20400.1]
  QIH76_19530 [WLC20399.1]
  QIH76_13055 [WLC19204.1]
GT51
  QIH76_19600 (PbpC) [WLC20413.1]
  QIH76_26475 [WLC13687.1]
  QIH76_20360 [WLC20559.1]
  QIH76_00520 (MtgA) [WLC16935.1]
  QIH76_00340 [WLC16902.1]
GT119
  QIH76_08400 (FtsW) [WLC18321.1]
GT121
  QIH76_23735 [WLC13173.1]
  QIH76_11475 [WLC18900.1]
  QIH76_20330 [WLC20553.1]
GTnc
  QIH76_26685 [WLC13728.1]
  QIH76_29530 [WLC14273.1]
PL12
  QIH76_09550 [WLC18535.1]
CE4
  QIH76_06505 (NodB) [WLC17967.1]
  QIH76_10255 (PuuE) [WLC18665.1]
  QIH76_41860 [WLC16542.1]
  QIH76_15130 [WLC19596.1]
  QIH76_15135 [WLC20955.1]
  QIH76_21225 [WLC20721.1]
CE8
  QIH76_06395 [WLC17948.1]
CE11
  QIH76_08440 (LpxC) [WLC18329.1]
CBM48+GH13
  QIH76_07540 (TreZ) [WLC18162.1]
  QIH76_07545 (GlgX) [WLC18163.1]
  QIH76_07550 (GlgB) [WLC18164.1]
CBM50
  QIH76_40815 [WLC16343.1]
CBM50+CBM50
  QIH76_17845 [WLC20100.1]